Organism: Pelecanoides urinatrix. Proteins placed by automatic annotation (unreviewed entries).

Member: tetrahydrofolate synthase (EC 6.3.2.17). Genes: Fpgs (PELURI_R09748, A0A7L3BPZ2)
  (6S)-5,6,7,8-tetrahydrofolyl-(gamma-L-Glu)(n) + L-glutamate + ATP = (6S)-5,6,7,8-tetrahydrofolyl-(gamma-L-Glu)(n+1) + ADP + phosphate + H(+) [RHEA:10580]

Pathway: tetrahydrofolylpolyglutamate biosynthesis (cofactor biosynthesis) in Pelecanoides urinatrix.
